Organism: Pedobacter antarcticus 4BY. Proteins placed by automatic annotation (unreviewed entries).

Member: thymidylate synthase (EC 2.1.1.45). Genes: thyA (N180_20240, A0A081PDT9)
  dUMP + (6R)-5,10-methylene-5,6,7,8-tetrahydrofolate = 7,8-dihydrofolate + dTMP [RHEA:12104]

Pathway: dTTP biosynthesis (pyrimidine metabolism) in Pedobacter antarcticus 4BY.
